Organism: Oryza sativa ssp. japonica
Source: MapMan bin assignment (PLAZA 5.0)

Genes assigned to this bin (1):
- LOC4336079 (uncharacterized LOC4336079)

MapMan bin: Protein homeostasis > ubiquitin-proteasome system > ubiquitin-fold protein conjugation > ubiquitin conjugation (ubiquitylation) > ubiquitin-ligase E3 activities > RING-domain E3 ligase activities > RING-C2-class E3 ligase
Identifier: 19.2.2.1.4.3.1
Parent bin: Protein homeostasis > ubiquitin-proteasome system > ubiquitin-fold protein conjugation > ubiquitin conjugation (ubiquitylation) > ubiquitin-ligase E3 activities > RING-domain E3 ligase activities
